# Toxoplasmosis - Cricetulus griseus (Chinese hamster)
KEGG pathway cge05145
Organism: Cricetulus griseus (Chinese hamster) (Eukaryotes > Animals > Mammals > Rodents)
Derived from the reference map by orthology, which does not show that the pathway is active here.
Class: Human Diseases > Infectious disease: parasitic

Toxoplasma gondii is an obligate intracellular parasite that is prevalent worldwide. The tachyzoite form acquired by oral ingestion downmodulates proinflammatory signaling pathways via various mechanisms. During early infection, nuclear translocation of NFkB is temporally blocked and p38 MAPK phosphorylation is prevented, suppressing IL-12 production. Another pathway for IL-12 induction occurs through CCR5 dependent pathway, but parasitic induction of an eicosanoid LXA4 contributes to the downregulation of IL-12. Direct activation of STAT3 by the parasite enhance anti-inflammatory function of IL-10 and TGF beta. T. gondii can cause lifelong chronic infection by establishing an anti-apoptotic environment through induction of bcl-2 or IAPs and by redirecting LDL-mediated cholesterol transport to scavenge nutrients from the host.

Interactions and regulation (reference wiring, genes placed by orthology):
* Ifng binds Ifngr1/Ifngr2.
* Ifngr1/Ifngr2 binds Jak1/Jak2.
* Jak1/Jak2 activates Stat1 by phosphorylation.
* Stat1 activates Ciita.
* Stat1 induces expression of 100754939 [IGTP] and Nos2.
* Ciita induces expression of 100750512 [MHC2] group (100750512 [MHC2], 100752328 [MHC2], 100759342 [MHC2], 100759913 [MHC2], 100760208 [MHC2], 100760794 [MHC2], 100761082 [MHC2], 100761373 [MHC2], 100761951 [MHC2], 100762240 [MHC2], 100766775 [MHC2], 100767068 [MHC2], 100767639 [MHC2], 100774703 [MHC2], 103161518 [MHC2]).
* Ly96 binds Tlr4.
* Tlr4 activates Myd88.
* Myd88 activates Irak1/Irak4.
* Irak1/Irak4 activates Traf6.
* Traf6 activates the complex of Tab1/Tab2 + Map3k7.
* 100769156 [TLR11] activates Myd88.
* Socs1 inhibits Jak1/Jak2 by binding.
* Lamc1 group (Lamc1, Lamb1, Lama1, Lama3, Lama5, Lama4, Lamb2, Lamb3, Lamc2, Lamc3, 100771923 [LAMA1_2]) binds Itga6/Itgb1.
* Hspa8 group (Hspa8, Hspa1a, 100759556 [HSPA1_6_8], 100760218 [HSPA1_6_8], 100760804 [HSPA1_6_8]) binds Tlr2.
* Tlr2 activates Myd88.
* Map3k7 activates Map2k3/100771767 [MAP2K6] and Chuk/Ikbkb/Ikbkg by phosphorylation.
* Map3k7 indirectly activates Mapk9/Mapk8/100754361 [JNK] and Mapk3/Mapk1 by phosphorylation.
* Map2k3/100771767 [MAP2K6] activates Mapk14 group (Mapk14, Mapk12, Mapk11, Mapk13) by phosphorylation.
* Chuk/Ikbkb/Ikbkg phosphorylates Nfkbia/Nfkbib.
* Nfkbia/Nfkbib dissociates from Nfkb1/Rela.
* Nfkb1/Rela induces expression of Nos2, Il12a/Il12b, Tnf, Bcl2/Bcl2l1 and Birc2 group (Birc2, Xiap, Birc7, 100761700 [BIRC2_3]).
* Birc2 group inhibits Casp9/103160479 [CASP9]/113833881 [CASP9] and Casp3.
* Casp9/103160479 [CASP9]/113833881 [CASP9] activates Casp3.
* Tnf binds Tnfrsf1a.
* Tnfrsf1a indirectly activates Casp8.
* Casp8 activates Casp3.
* Cd40lg binds Cd40.
* Cd40 indirectly induces expression of Il12a/Il12b.
* Gnai2 group (Gnai2, Gnai1, Gnai3, Gnao1) indirectly activates Pik3cg/Pik3r5/Pik3r6.
* Pik3cg/Pik3r5/Pik3r6 activates Pdpk1 via Phosphatidylinositol-3,4,5-trisphosphate.
* Pdpk1 activates Akt3/Akt2/Akt1 by phosphorylation.
* Akt3/Akt2/Akt1 inhibits Bad by phosphorylation.
* 100751857 [CYC] group (100751857 [CYC], 100754043 [CYC], 100757098 [CYC], 100764460 [CYC], 100768478 [CYC], 100773626 [CYC], 103160806 [CYC], 103164112 [CYC], 107977792 [CYC]) activates Casp9/103160479 [CASP9]/113833881 [CASP9].
* Ppif/103162714 [PPIF] activates 100762740 [CCR5].
* 100762740 [CCR5] activates Gnai2 group.
* Gnai2 group indirectly induces expression of Il12a/Il12b.
* Alox5 is linked to Lipoxin A4 (relation type not given).
* Il10 binds Il10ra.
* Il10ra binds Jak1/Tyk2.
* Jak1/Tyk2 activates Stat3 by phosphorylation.
* Stat3 indirectly represses expression of Il12a/Il12b.

Genes:
* Alox5 (100772492): polyunsaturated fatty acid 5-lipoxygenase isoform X1 [K00461; EC 1.13.11.34]
* Bad (100760426): bcl2-associated agonist of cell death isoform X2 [K02158]
* Bcl2 (100774873): apoptosis regulator Bcl-2 isoform X3 [K02161]
* Casp3 (100689061): caspase-3 [K02187; EC 3.4.22.56]
* Nfkb1 (100770607): nuclear factor NF-kappa-B p105 subunit isoform X3 [K02580]
* Nfkbib (100769201): NF-kappa-B inhibitor beta isoform X2 [K02581]
* Tnf (100764780): tumor necrosis factor isoform X1 [K03156]
* Tnfrsf1a (100765017): tumor necrosis factor receptor superfamily member 1A isoform X2 [K03158]
* Cd40 (100770242): tumor necrosis factor receptor superfamily member 5 isoform X1 [K03160]
* Cd40lg (100763089): CD40 ligand [K03161]
* Traf6 (100753700): TNF receptor-associated factor 6 [K03175; EC 2.3.2.27]
* Hspa8 (100689472): heat shock cognate 71 kDa protein [K03283]
* 100759556: LOW QUALITY PROTEIN: heat shock cognate 71 kDa protein-like [K03283]
* 100760218: heat shock 70 kDa protein 1A isoform X2 [K03283]
* Hspa1a (100760510): heat shock 70 kDa protein 1A [K03283]
* 100760804: heat shock 70 kDa protein 1-like [K03283]
* 100762740: C-C chemokine receptor type 5 [K04180]
* Mapk3 (100753149): mitogen-activated protein kinase 3 isoform X2 [K04371; EC 2.7.11.24]
* Mapk1 (100759514): mitogen-activated protein kinase 1 isoform X2 [K04371; EC 2.7.11.24]
* Casp8 (100689369): caspase-8 [K04398; EC 3.4.22.61]
* Casp9 (100689370): caspase-9 [K04399; EC 3.4.22.62]
* 103160479: caspase-9-like [K04399; EC 3.4.22.62]
* 113833881: caspase-9-like [K04399; EC 3.4.22.62]
* Tab1 (100771613): TGF-beta-activated kinase 1 and MAP3K7-binding protein 1 [K04403]
* Tab2 (100759882): TGF-beta-activated kinase 1 and MAP3K7-binding protein 2 [K04404]
* Map3k7 (100774341): mitogen-activated protein kinase kinase kinase 7 isoform X2 [K04427; EC 2.7.11.25]
* Map2k3 (100756793): dual specificity mitogen-activated protein kinase kinase 3 isoform X3 [K04432; EC 2.7.12.2]
* 100771767: dual specificity mitogen-activated protein kinase kinase 6 [K04433; EC 2.7.12.2]
* 100754361: mitogen-activated protein kinase 10 isoform X5 [K04440; EC 2.7.11.24]
* Mapk9 (100764964): mitogen-activated protein kinase 9 isoform X1 [K04440; EC 2.7.11.24]
* Mapk8 (100771734): mitogen-activated protein kinase 8 isoform X1 [K04440; EC 2.7.11.24]
* Mapk14 (100689104): mitogen-activated protein kinase 14 isoform X3 [K04441; EC 2.7.11.24]
* Mapk12 (100754042): mitogen-activated protein kinase 12 isoform X1 [K04441; EC 2.7.11.24]
* Mapk11 (100759172): mitogen-activated protein kinase 11 isoform X2 [K04441; EC 2.7.11.24]
* Mapk13 (100763519): mitogen-activated protein kinase 13 isoform X2 [K04441; EC 2.7.11.24]
* Jak2 (100769337): tyrosine-protein kinase JAK2 [K04447; EC 2.7.10.2]
* Akt3 (100752454): RAC-gamma serine/threonine-protein kinase [K04456; EC 2.7.11.1]
* Akt2 (100768351): RAC-beta serine/threonine-protein kinase isoform X2 [K04456; EC 2.7.11.1]
* Akt1 (100769460): RAC-alpha serine/threonine-protein kinase isoform X2 [K04456; EC 2.7.11.1]
* Chuk (100754432): inhibitor of nuclear factor kappa-B kinase subunit alpha isoform X5 [K04467; EC 2.7.11.10]
* Gnao1 (100689069): guanine nucleotide-binding protein G(o) subunit alpha [K04534]
* Bcl2l1 (100689371): bcl-2-like protein 1 [K04570]
* Gnai2 (100689068): guanine nucleotide-binding protein G(i) subunit alpha-2 [K04630]
* Gnai1 (100689070): guanine nucleotide-binding protein G(i) subunit alpha-1 [K04630]
* Gnai3 (100689072): guanine nucleotide-binding protein G(i) subunit alpha [K04630]
* Ifng (100768486): interferon gamma isoform X2 [K04687]
* Stat3 (100755865): signal transducer and activator of transcription 3 isoform X9 [K04692]
* Socs1 (100751218): suppressor of cytokine signaling 1 isoform X2 [K04694]
* Xiap (100689374): baculoviral IAP repeat-containing protein 4 [K04725; EC 2.3.2.27]
* Myd88 (100775060): myeloid differentiation primary response protein MyD88 [K04729]
* Irak1 (100773909): interleukin-1 receptor-associated kinase 1 isoform X6 [K04730; EC 2.7.11.1]
* Irak4 (100751891): interleukin-1 receptor-associated kinase 4 isoform X1 [K04733; EC 2.7.11.1]
* Nfkbia (100754153): NF-kappa-B inhibitor alpha isoform X2 [K04734]
* Rela (100763542): transcription factor p65 isoform X4 [K04735]
* Ifngr1 (100772793): interferon gamma receptor 1 [K05132]
* Ifngr2 (100768877): interferon gamma receptor 2 isoform X3 [K05133]
* Il10ra (100762009): interleukin-10 receptor subunit alpha isoform X2 [K05134]
* Ly96 (100689342): lymphocyte antigen 96 precursor [K05400]
* Il12a (100760602): interleukin-12 subunit alpha [K05406]
* Il12b (100764758): interleukin-12 subunit beta [K05425]
* Il10 (100759320): interleukin-10 isoform X1 [K05443]
* Lamc1 (100761564): laminin subunit gamma-1 isoform X2 [K05635]
* Lamb1 (100757343): laminin subunit beta-1 isoform X1 [K05636]
* Lama1 (100765555): laminin subunit alpha-1 isoform X2 [K05637]
* 100771923: laminin subunit alpha-2 isoform X3 [K05637]
* Itgb1 (100763033): integrin beta-1 isoform X2 [K05719]
* Lama3 (100755004): laminin subunit alpha-3 isoform X3 [K06240]
* Lama5 (100755091): laminin subunit alpha-5 [K06240]
* Lama4 (100757321): laminin subunit alpha-4 isoform X1 [K06241]
* Lamb2 (100762566): laminin subunit beta-2 isoform X1 [K06243]
* Lamb3 (100763082): laminin subunit beta-3 [K06244]
* Lamc2 (100765048): laminin subunit gamma-2 isoform X2 [K06246]
* Lamc3 (100751974): laminin subunit gamma-3 isoform X2 [K06247]
* Pdpk1 (100772477): 3-phosphoinositide-dependent protein kinase 1 isoform X2 [K06276; EC 2.7.11.1]
* Itga6 (100769534): integrin alpha-6 isoform X1 [K06485]
* 100750512: H-2 class II histocompatibility antigen, E-S beta chain isoform X2 [K06752]
* 100752328: H-2 class II histocompatibility antigen, I-E alpha chain [K06752]
* 100759342: HLA class II histocompatibility antigen, DP beta 1 chain [K06752]
* 100759913: RLA class II histocompatibility antigen, DP alpha-1 chain [K06752]
* 100760208: HLA class II histocompatibility antigen, DO alpha chain [K06752]
* 100760794: class II histocompatibility antigen, M alpha chain [K06752]
* 100761082: class II histocompatibility antigen, M beta 1 chain [K06752]
* 100761373: rano class II histocompatibility antigen, A beta chain isoform X2 [K06752]
* 100761951: LOW QUALITY PROTEIN: H-2 class II histocompatibility antigen, I-E beta chain-like [K06752]
* 100762240: H-2 class II histocompatibility antigen, E-D beta chain-like isoform X2 [K06752]
* 100766775: LOW QUALITY PROTEIN: H-2 class II histocompatibility antigen, E-S beta chain-like isoform X2 [K06752]
* 100767068: H-2 class II histocompatibility antigen, E-D beta chain [K06752]
* 100767639: H-2 class II histocompatibility antigen, E-U alpha chain isoform X2 [K06752]
* 100774703: LOW QUALITY PROTEIN: H-2 class II histocompatibility antigen, E-S beta chain [K06752]
* 103161518: HLA class II histocompatibility antigen, DO beta chain [K06752]
* Ikbkb (100750488): inhibitor of nuclear factor kappa-B kinase subunit beta isoform X1 [K07209; EC 2.7.11.10]
* Ikbkg (100759762): NF-kappa-B essential modulator isoform X6 [K07210]
* Ciita (100768306): MHC class II transactivator isoform X1 [K08060; EC 2.7.11.1]
* 100751857: cytochrome c, somatic-like [K08738]
* 100754043: cytochrome c, somatic [K08738]
* 100757098: cytochrome c, somatic [K08738]
* 100764460: cytochrome c, testis-specific [K08738]
* 100768478: cytochrome c [K08738]
* 100773626: cytochrome c, somatic [K08738]
* 103160806: cytochrome c-like [K08738]
* 103164112: cytochrome c-like [K08738]
* 107977792: cytochrome c-like [K08738]
* Ppif (100752432): peptidyl-prolyl cis-trans isomerase F, mitochondrial isoform X1 [K09565; EC 5.2.1.8]
* 103162714: peptidyl-prolyl cis-trans isomerase F, mitochondrial-like [K09565; EC 5.2.1.8]
* Tlr2 (100771475): LOW QUALITY PROTEIN: toll-like receptor 2 [K10159]
* Tlr4 (100689329): toll-like receptor 4 precursor [K10160]
* Jak1 (100754824): tyrosine-protein kinase JAK1 isoform X1 [K11217; EC 2.7.10.2]
* Tyk2 (100760469): non-receptor tyrosine-protein kinase TYK2 isoform X1 [K11219; EC 2.7.10.2]
* Stat1 (100755609): signal transducer and activator of transcription 1-alpha/beta isoform X1 [K11220]
* Ldlr (100689399): low-density lipoprotein receptor precursor [K12473]
* Nos2 (100760062): nitric oxide synthase, inducible isoform X2 [K13241; EC 1.14.13.39]
* Tgfb1 (100773359): transforming growth factor beta-1 proprotein isoform X2 [K13375]
* Tgfb2 (100774918): transforming growth factor beta-2 proprotein isoform X1 [K13376]
* Tgfb3 (100756831): transforming growth factor beta-3 proprotein isoform X1 [K13377]
* 100754939: immunity-related GTPase family M protein 1 [K14140]
* 100769156: toll-like receptor 11 [K14142]
* Birc2 (100756596): baculoviral IAP repeat-containing protein 2 isoform X1 [K16060]
* 100761700: baculoviral IAP repeat-containing protein 3 isoform X2 [K16060]
* Birc7 (100758467): baculoviral IAP repeat-containing protein 7 [K16061]
* Pik3cg (100765862): phosphatidylinositol 4,5-bisphosphate 3-kinase catalytic subunit gamma isoform [K21289; EC 2.7.1.153]
* Pik3r5 (100751224): phosphoinositide 3-kinase regulatory subunit 5 isoform X4 [K21290]
* Pik3r6 (100751518): phosphoinositide 3-kinase regulatory subunit 6 isoform X2 [K21290]
